Vitamin B6 metabolism - Kitasatospora albolonga
KEGG pathway kab00750
Organism: Kitasatospora albolonga (Prokaryotes > Bacteria > Actinomycetota > Kitasatospora)
The steps and any description are KEGG's general ones. This genome's genes are matched to them by orthology.
Class: Metabolism > Metabolism of cofactors and vitamins

## Reactions
- 2-Oxo-3-hydroxy-4-phosphobutanoate <=> O-Phospho-4-hydroxy-L-threonine. O-Phospho-4-hydroxy-L-threonine + 2-Oxoglutarate <=> 2-Oxo-3-hydroxy-4-phosphobutanoate + L-Glutamate (R05085, EC 2.6.1.52). Catalysed by phosphoserine aminotransferase: B7C62_20455.
- Pyridoxine phosphate => Pyridoxal phosphate. Pyridoxine phosphate + Oxygen <=> Hydrogen peroxide + Pyridoxal phosphate (R00278, EC 1.4.3.5). Catalysed by pyridoxamine 5'-phosphate oxidase: B7C62_20765, B7C62_21125.
- D-Ribose 5-phosphate + D-Glyceraldehyde 3-phosphate + L-Glutamine => Pyridoxal phosphate. D-Ribose 5-phosphate + D-Glyceraldehyde 3-phosphate + L-Glutamine <=> Pyridoxal phosphate + L-Glutamate + 3 H2O + Orthophosphate (R10089, EC 4.3.3.6). Catalysed by pyridoxal 5'-phosphate synthase pdxS subunit: B7C62_04160; pyridoxal 5'-phosphate synthase pdxT subunit: B7C62_04155.
- O-Phospho-4-hydroxy-L-threonine => 4-Hydroxy-L-threonine. O-Phospho-4-hydroxy-L-threonine + H2O <=> 4-Hydroxy-L-threonine + Orthophosphate (R05086, EC 4.2.3.1). Catalysed by threonine synthase: B7C62_18070, B7C62_19645, B7C62_25715.
- Pyridoxine <=> Pyridoxal. Pyridoxine + NADP+ <=> Pyridoxal + NADPH + H+ (R01708, EC 1.1.1.65). Catalysed by pyridoxine 4-dehydrogenase: B7C62_11155, B7C62_16090.
- Pyridoxine <=> Pyridoxal. Pyridoxine + Oxygen <=> Pyridoxal + Hydrogen peroxide (R01711, EC 1.4.3.5). Catalysed by pyridoxamine 5'-phosphate oxidase: B7C62_20765, B7C62_21125.
- Pyridoxamine phosphate => Pyridoxal phosphate. Pyridoxamine phosphate + H2O + Oxygen <=> Pyridoxal phosphate + Ammonia + Hydrogen peroxide (R00277, EC 1.4.3.5). Catalysed by pyridoxamine 5'-phosphate oxidase: B7C62_20765, B7C62_21125.
- Pyridoxamine <=> Pyridoxal. Pyridoxamine + H2O + Oxygen <=> Pyridoxal + Ammonia + Hydrogen peroxide (R01710, EC 1.4.3.5). Catalysed by pyridoxamine 5'-phosphate oxidase: B7C62_20765, B7C62_21125.

## Modules complete in this genome
- Pyridoxal phosphate biosynthesis, R5P + glyceraldehyde-3P + glutamine => pyridoxal-P (M00916)
